Regulon: Peinf101Scf02160g02013 targets (part 4 of 5)
Species: Petunia inflata
Database: PlantRegMap
Method: promoter scan with the factor's binding motif, no further support

Genes with the motif in their promoter, continued:
Peinf101Scf00551g01002, Peinf101Scf00049g16056, Peinf101Scf01021g02001, Peinf101Scf00594g14031, Peinf101Scf00039g23006, Peinf101Scf01627g00006, Peinf101Scf00932g02025, Peinf101Scf00160g18005, Peinf101Scf00793g05021, Peinf101Scf00750g06037, Peinf101Scf02593g00021, Peinf101Scf01008g03022, Peinf101Scf01057g06027, Peinf101Scf02008g02036, Peinf101Scf01705g00002, Peinf101Scf00784g06015, Peinf101Scf00094g04004, Peinf101Scf01556g03012, Peinf101Ctg13540594g00003, Peinf101Scf04218g02002, Peinf101Scf00337g02007, Peinf101Scf00797g12004, Peinf101Scf00076g17011, Peinf101Scf01142g06038, Peinf101Scf00258g16016,
Peinf101Scf00642g03007, Peinf101Scf00180g02023, Peinf101Scf00745g00016, Peinf101Scf00030g04017, Peinf101Scf02668g00018, Peinf101Scf00184g00009, Peinf101Scf00782g02031, Peinf101Scf00049g05019, Peinf101Scf01932g00003, Peinf101Scf00370g04005, Peinf101Scf01795g00008, Peinf101Scf00590g23005, Peinf101Scf02382g09059, Peinf101Scf00039g26014, Peinf101Scf03526g03027, Peinf101Scf03171g03018, Peinf101Scf00120t09002, Peinf101Scf00594g17021, Peinf101Scf03539t00001, Peinf101Scf02573g01021, Peinf101Scf03029g00012, Peinf101Scf00753g01018, Peinf101Scf00058g02012, Peinf101Scf00974g01016, Peinf101Scf01032g03030,
Peinf101Scf00962g11018, Peinf101Scf00395g06057, Peinf101Scf04163g00008, Peinf101Scf00739g00005, Peinf101Scf00228g03001, Peinf101Scf00734g06016, Peinf101Scf00471g11016, Peinf101Scf01271g06030, Peinf101Scf01539g04008, Peinf101Scf00969g04019, Peinf101Scf14431g00001, Peinf101Scf00070g08014, Peinf101Scf00041g10009, Peinf101Scf00276g09014, Peinf101Scf01969g05049, Peinf101Scf02666g00001, Peinf101Scf00444g03014, Peinf101Scf00001g09009, Peinf101Scf00264g00025, Peinf101Scf03891g00010, Peinf101Scf00434g00003, Peinf101Scf03220g00010, Peinf101Scf01272g03028, Peinf101Scf00384g07034, Peinf101Scf00427g02013,
Peinf101Scf04888g00012, Peinf101Scf01822g04005, Peinf101Scf03679g04006, Peinf101Scf02757g02037, Peinf101Scf01543g00016, Peinf101Scf00531g00005, Peinf101Scf00650g12030, Peinf101Scf00434g00019, Peinf101Scf01007g04011, Peinf101Scf01595g09009, Peinf101Scf00022g01004, Peinf101Scf00680g02016, Peinf101Scf00461g06022, Peinf101Scf01577g04007, Peinf101Scf00650g11045, Peinf101Scf00434g06005, Peinf101Scf00068g06003, Peinf101Scf00251g13014, Peinf101Scf00026g01013, Peinf101Scf00122g02023, Peinf101Scf00179t10001, Peinf101Scf00962g02025, Peinf101Scf00872g15055, Peinf101Scf00500g01032, Peinf101Scf01271g03007,
Peinf101Scf01178t02003, Peinf101Scf00120g10023, Peinf101Scf00914g07015, Peinf101Scf00545g06015, Peinf101Scf02481g00001, Peinf101Scf04640g00028, Peinf101Scf00797g01011, Peinf101Scf01775g10044, Peinf101Scf00930g11010, Peinf101Scf00567g05015, Peinf101Scf02559g00007, Peinf101Scf02593g00019, Peinf101Scf02908g00005, Peinf101Scf05211g00011, Peinf101Scf01326g08001, Peinf101Scf00576g03009, Peinf101Scf01329g07012, Peinf101Scf00497g05008, Peinf101Scf00962g26058, Peinf101Scf00475g22010, Peinf101Scf00689g00015, Peinf101Scf00175g12010, Peinf101Scf00890g09020, Peinf101Scf02092g02027, Peinf101Scf00337g06023,
Peinf101Scf00183g02007, Peinf101Scf00962g04031, Peinf101Scf00613g04009, Peinf101Scf00793g14040, Peinf101Scf01794g03016, Peinf101Scf00034g05008, Peinf101Scf00262g03027, Peinf101Scf00596g00005, Peinf101Scf00404g00045, Peinf101Scf01082g00017, Peinf101Scf16538g00008, Peinf101Scf00796g03005, Peinf101Scf05095g00026, Peinf101Scf00229g15016, Peinf101Scf00212g00017, Peinf101Scf00056g00027, Peinf101Scf01142g10018, Peinf101Scf01514g00016, Peinf101Scf02476g00020, Peinf101Scf03311g00021, Peinf101Scf00499g00023, Peinf101Scf00559g17001, Peinf101Scf00816g03015, Peinf101Scf00476g06038, Peinf101Scf00364g10016,
Peinf101Scf00094g02005, Peinf101Scf00394g01001, Peinf101Scf00091t16002, Peinf101Scf02789g00020, Peinf101Scf00736g19016, Peinf101Scf00244g07014, Peinf101Scf01740g00004, Peinf101Scf00665g09001, Peinf101Scf00066g02056, Peinf101Scf02382g09046, Peinf101Scf00415g08005, Peinf101Scf00138g03023, Peinf101Scf01317g12071, Peinf101Scf04356g00004, Peinf101Scf02206g06005, Peinf101Scf01356g00032, Peinf101Scf02757g03064, Peinf101Scf00765g07026, Peinf101Scf01533g01032, Peinf101Scf02191g01002, Peinf101Scf01533g05079, Peinf101Scf00078g00023, Peinf101Scf01341g01032, Peinf101Scf01201g05008, Peinf101Scf00999g01020,
Peinf101Scf00013g01001, Peinf101Scf00107g04005, Peinf101Scf00692g19020, Peinf101Scf01560g00005, Peinf101Scf00057g11002, Peinf101Scf00231g17020, Peinf101Scf03555g01023, Peinf101Scf01032g04003, Peinf101Scf00364g12012, Peinf101Scf00076g05027, Peinf101Scf03171g00025, Peinf101Scf00683g00002, Peinf101Scf00962g12028, Peinf101Scf01136g08014, Peinf101Scf00576g06031, Peinf101Scf00498g08024, Peinf101Scf04235g00027, Peinf101Scf00774g02017, Peinf101Scf07361g00007, Peinf101Scf00594g02018, Peinf101Scf00141g05010, Peinf101Scf03754g01002, Peinf101Scf00713g09019, Peinf101Scf06723g00012, Peinf101Scf00678t03001,
Peinf101Scf02339g01029, Peinf101Scf01717g00009, Peinf101Scf00674g02025, Peinf101Scf00373g12008, Peinf101Scf01254g01007, Peinf101Scf04519g00004, Peinf101Scf00041g05015, Peinf101Scf00094g08005, Peinf101Scf00947g05005, Peinf101Scf00584g01009, Peinf101Scf02085g05006, Peinf101Scf01452g05004, Peinf101Scf00650g00019, Peinf101Scf00364g02001, Peinf101Scf02089g02020, Peinf101Scf00268g02005, Peinf101Scf02032g00009, Peinf101Scf00234g05010, Peinf101Scf02621g00014, Peinf101Scf01110g01015, Peinf101Scf00284g04028, Peinf101Scf00516g01003, Peinf101Scf00482g08056, Peinf101Scf02318g08002, Peinf101Scf01734g06007,
Peinf101Scf00345g05022, Peinf101Scf01369g02022, Peinf101Scf01136g05008, Peinf101Scf01292g03014, Peinf101Scf06527g00026, Peinf101Scf00497g02012, Peinf101Scf00791g03022, Peinf101Scf02906g00011, Peinf101Scf00107g11005, Peinf101Scf05577g00078, Peinf101Scf01749g00003, Peinf101Scf00889g13044, Peinf101Scf00487g02002, Peinf101Scf01198g00018, Peinf101Scf00019g10004, Peinf101Scf02234g00026, Peinf101Scf00418g03016, Peinf101Scf00406g02010, Peinf101Scf01317g07025, Peinf101Scf00085g11014, Peinf101Scf00276g05013, Peinf101Scf03482g00010, Peinf101Scf00317g03028, Peinf101Scf01889g02040, Peinf101Scf02613g00005,
Peinf101Scf03634g00007, Peinf101Scf02757g03066, Peinf101Scf01533g03052, Peinf101Scf00129g01018, Peinf101Scf00413g13044, Peinf101Scf00255t06030, Peinf101Scf01732g03001, Peinf101Scf02668g00017, Peinf101Scf02467g00011, Peinf101Scf00516g11007, Peinf101Scf00146g15003, Peinf101Scf01801g01026, Peinf101Scf02199g01002, Peinf101Scf02685g01038, Peinf101Scf00793g11005, Peinf101Scf01689g00014, Peinf101Scf17904g00001, Peinf101Scf00120g14032, Peinf101Scf00290g02027, Peinf101Scf00357g06030, Peinf101Scf00408g04011, Peinf101Ctg13760307g00004, Peinf101Scf02008g05051, Peinf101Scf00809g05032, Peinf101Scf00610g08013,
Peinf101Scf01168g03002, Peinf101Scf00176g05011, Peinf101Scf00810g01017, Peinf101Scf01035g01037, Peinf101Scf02877g01039, Peinf101Scf01673g05013, Peinf101Scf01093g11002, Peinf101Scf00168g27016, Peinf101Scf01063g11002, Peinf101Scf00423g14012, Peinf101Scf01775g07011, Peinf101Scf00835g01027, Peinf101Scf06916g00033, Peinf101Scf01123g00002, Peinf101Scf01556g06009, Peinf101Scf01570g00026, Peinf101Scf00721g00011, Peinf101Scf00227g01012, Peinf101Scf01226g01036, Peinf101Scf03679g03034, Peinf101Scf03051g01021, Peinf101Scf01468g03030, Peinf101Scf00255g05027, Peinf101Scf00747g01005, Peinf101Scf01955g00001,
Peinf101Scf01192g03042, Peinf101Scf01533g05064, Peinf101Scf01035g05034, Peinf101Scf02008g04022, Peinf101Scf00423g09003, Peinf101Scf00276g00016, Peinf101Scf00515g18013, Peinf101Scf01077t12001, Peinf101Scf02353g01032, Peinf101Scf04949g00005, Peinf101Scf02137g00058, Peinf101Scf01556g08043, Peinf101Scf01550g02025, Peinf101Scf00348g00008, Peinf101Scf02197g00004, Peinf101Scf00173g03013, Peinf101Scf00228g01011, Peinf101Scf00148g02015, Peinf101Scf05389g00001, Peinf101Scf00872g10035, Peinf101Scf00614g03024, Peinf101Scf00137g08009, Peinf101Scf02269g00020, Peinf101Scf00261g00027, Peinf101Scf03558g00019,
Peinf101Scf01186g07037, Peinf101Scf01734g02028, Peinf101Scf01775g04023, Peinf101Scf01100g00007, Peinf101Scf00265g00020, Peinf101Scf00923t00001, Peinf101Scf00737g19014, Peinf101Scf00255g05021, Peinf101Scf00614g06035, Peinf101Scf00170t05002, Peinf101Scf00570g08024, Peinf101Scf00540g02006, Peinf101Scf04011g00001, Peinf101Scf00762g07016, Peinf101Scf17557g00003, Peinf101Scf01380g08049, Peinf101Scf01099g01021, Peinf101Scf00160g01009, Peinf101Scf00506g06028, Peinf101Scf00199g13013, Peinf101Scf00400g04007, Peinf101Scf01494g00010, Peinf101Scf00056g19005, Peinf101Scf01775g10053, Peinf101Scf01794g03021,
Peinf101Scf00872g07009, Peinf101Scf01430g00030, Peinf101Scf00536g10003, Peinf101Scf00317g02025, Peinf101Scf01380g04029, Peinf101Scf05095g00024, Peinf101Scf00324g02016, Peinf101Scf01113g00016, Peinf101Scf01863g00020, Peinf101Scf02318g11067, Peinf101Scf00527g10008, Peinf101Scf01294g05029, Peinf101Scf00255t06021, Peinf101Scf00120g14028, Peinf101Scf00889g19030, Peinf101Scf00145g05003, Peinf101Scf02339g08016, Peinf101Scf01796g01004, Peinf101Scf00629g07022, Peinf101Scf00631g07004, Peinf101Scf00500g09029, Peinf101Scf01470g04007, Peinf101Scf00918g03024, Peinf101Scf01786g05033, Peinf101Scf00665g14018,
Peinf101Scf00146g12014, Peinf101Scf00477g15012, Peinf101Scf00197g29030, Peinf101Scf04001g00001, Peinf101Scf00073g06021, Peinf101Scf00594g02002, Peinf101Scf01155g01018, Peinf101Scf00762g12026, Peinf101Scf00472g02003, Peinf101Scf00969g06010, Peinf101Scf00809g03012, Peinf101Scf00889g19022, Peinf101Scf01267g03010, Peinf101Scf00768g05010, Peinf101Scf00564g03026, Peinf101Scf01889g08043, Peinf101Scf00643g03010, Peinf101Scf02382g07049, Peinf101Scf00500g13007, Peinf101Scf01317g12069, Peinf101Scf00930g00027, Peinf101Scf02689g01022, Peinf101Scf02242g02007, Peinf101Scf03409g00023, Peinf101Scf00576g06007,
Peinf101Scf00120g03023, Peinf101Scf00716g07028, Peinf101Scf00234g13020, Peinf101Scf00867g03015, Peinf101Scf01579g02012, Peinf101Scf01889g01035, Peinf101Scf01933g06027, Peinf101Scf00140g35004, Peinf101Scf03284g00027, Peinf101Scf01458g00035, Peinf101Scf00019g21030, Peinf101Ctg12795503g00001, Peinf101Scf01097g02015, Peinf101Scf00450g02015, Peinf101Scf00346g16010, Peinf101Scf01518g00018, Peinf101Scf05095g01025, Peinf101Scf00133g05010, Peinf101Scf01568g01018, Peinf101Scf01974g00010, Peinf101Scf00753g16023, Peinf101Scf00576g04012, Peinf101Scf00102g16022, Peinf101Scf00260g15010, Peinf101Scf00962g18044,
Peinf101Scf00457g22018, Peinf101Scf00261g09013, Peinf101Ctg13340804g00001, Peinf101Scf00029g15007, Peinf101Scf01401g01040, Peinf101Scf00471g02026, Peinf101Scf00282g00006, Peinf101Scf01892g00004, Peinf101Scf00452g09008, Peinf101Scf00464g05013, Peinf101Scf00813g02017, Peinf101Scf00762g09018, Peinf101Scf05095g01042, Peinf101Scf01844g09028, Peinf101Scf00650g25031, Peinf101Scf00680g05015, Peinf101Scf02092g00004, Peinf101Scf00717g00005, Peinf101Scf07708g00004, Peinf101Scf00442g06064, Peinf101Scf00475g22005, Peinf101Scf00386g03008, Peinf101Scf00594g06010, Peinf101Scf00276g04036, Peinf101Scf00411g00044,
Peinf101Scf02043g00013, Peinf101Scf00815g06001, Peinf101Scf00571g03008, Peinf101Scf01775g02037, Peinf101Scf01353g01023, Peinf101Scf01008g03006, Peinf101Scf06369g00004, Peinf101Scf02573g02020, Peinf101Scf01029g00009, Peinf101Scf01093g02005, Peinf101Scf00457g13014, Peinf101Scf00180g02025, Peinf101Scf12361g00001, Peinf101Scf00159g07010, Peinf101Scf01349g01010, Peinf101Scf15421g00007, Peinf101Scf00255t06015, Peinf101Scf00062g09002, Peinf101Scf02715g00030, Peinf101Scf00297g01003, Peinf101Scf00363g03015, Peinf101Scf00576g02013, Peinf101Scf00506g07003, Peinf101Scf00114g00008, Peinf101Scf01294g05037,
Peinf101Scf00361g09033, Peinf101Scf00255t06016, Peinf101Scf00824g04004, Peinf101Scf00197g27013, Peinf101Scf00070g14020, Peinf101Scf00036g12012, Peinf101Scf02819t00002, Peinf101Scf01380g08043, Peinf101Scf03438g00034, Peinf101Scf00067g19013, Peinf101Scf00102g26019, Peinf101Scf01248g03015, Peinf101Scf00665g03027, Peinf101Scf03043g00001, Peinf101Scf03352g00015, Peinf101Scf00500g05005, Peinf101Scf07268g00003, Peinf101Scf01794g01009, Peinf101Scf00166g11006, Peinf101Scf01889g14022, Peinf101Scf01044g03027, Peinf101Scf00070g10002, Peinf101Scf00736g18020, Peinf101Scf00244g04023, Peinf101Scf00047g01012,
Peinf101Scf00169g05017, Peinf101Scf01349g09002, Peinf101Scf00122g03025, Peinf101Scf00850g04014, Peinf101Scf04304g00003, Peinf101Scf00650g07035, Peinf101Scf00739g00012, Peinf101Scf00898g01016, Peinf101Scf00118g02015, Peinf101Scf01118g02002, Peinf101Scf01468g06040, Peinf101Scf01533g01036, Peinf101Scf02685g03047, Peinf101Scf00500g04030, Peinf101Scf00784g06014, Peinf101Ctg13759759g00002, Peinf101Scf05251g00018, Peinf101Scf02085g03007, Peinf101Scf20273g00003, Peinf101Scf00832g04005, Peinf101Scf03615g00003, Peinf101Scf01775g02013, Peinf101Scf00784g02019, Peinf101Scf00269g00004, Peinf101Scf00208g02020,
Peinf101Scf02157g00016, Peinf101Scf01452g15014, Peinf101Scf00146g15050, Peinf101Scf00099g01007, Peinf101Scf04545t00001, Peinf101Scf01199g06014, Peinf101Scf01961g01030, Peinf101Scf01659g02012, Peinf101Scf18460g00002, Peinf101Scf01368g01006, Peinf101Scf01178g07010, Peinf101Scf09208g00002, Peinf101Scf04103g00060, Peinf101Scf02272g00012, Peinf101Scf00476g13002, Peinf101Scf01021g07007, Peinf101Scf02138g02013, Peinf101Scf06320g00001, Peinf101Scf00601g04007, Peinf101Scf00982g08033, Peinf101Scf00354g01017, Peinf101Scf00265g00022, Peinf101Scf00049g12024, Peinf101Scf00146g02002, Peinf101Scf01605g07010,
Peinf101Scf02246g00001, Peinf101Scf00255g10022, Peinf101Scf00559g12016, Peinf101Scf01357g00002, Peinf101Scf02856g00007, Peinf101Scf02757g01044, Peinf101Scf02357g00018, Peinf101Scf03559g00017, Peinf101Scf00058g02016, Peinf101Scf00261t05002, Peinf101Ctg13642261g00004, Peinf101Scf01482g03014, Peinf101Scf03050g00014, Peinf101Scf00746g03012, Peinf101Scf00113g06019, Peinf101Scf01676g01016, Peinf101Scf01932t01001, Peinf101Scf00793g14042, Peinf101Scf00190g01009, Peinf101Scf01633g02029, Peinf101Scf00871g07026, Peinf101Scf00889g03038, Peinf101Scf02770g02005, Peinf101Scf00175g11017, Peinf101Scf01642g03017,
Peinf101Scf00809g03014, Peinf101Ctg13513560g00001, Peinf101Ctg13681439t00001, Peinf101Scf01475g02003, Peinf101Scf00873g00019, Peinf101Scf00039g15004, Peinf101Scf00416g21013, Peinf101Scf09905t00002, Peinf101Scf07353g00030, Peinf101Scf02326g03022, Peinf101Scf02339g02023, Peinf101Scf00834g01011, Peinf101Scf01602t02001, Peinf101Scf05332g00026, Peinf101Scf04030t00001, Peinf101Scf00148t06002, Peinf101Scf01035g04025, Peinf101Scf00587g00010, Peinf101Scf00594g03006, Peinf101Scf00456g13007, Peinf101Scf00872g08022, Peinf101Scf01178g02023, Peinf101Scf00071g01018, Peinf101Scf01202g00006, Peinf101Scf00055g21040,
Peinf101Scf01793g00007, Peinf101Scf01893g00024, Peinf101Scf01208g03024, Peinf101Scf00264g07015, Peinf101Scf02318g02027, Peinf101Scf00335g14010, Peinf101Scf01254g07002, Peinf101Scf00793g14031, Peinf101Scf00140g23005, Peinf101Scf00206g04012, Peinf101Scf01604g00018, Peinf101Scf03535g00016, Peinf101Scf00232g09024, Peinf101Scf02138g03040, Peinf101Scf00774g04016, Peinf101Scf00851g00002, Peinf101Scf00303g16020, Peinf101Scf01631g00022, Peinf101Scf01005g03026, Peinf101Scf00555g03008, Peinf101Scf01482g14027, Peinf101Scf00132g10012, Peinf101Scf01267g05021, Peinf101Scf02501g01002, Peinf101Scf01000g00017,
Peinf101Scf02591g00038, Peinf101Scf01844g02010, Peinf101Scf00111g00031, Peinf101Scf00962g24011, Peinf101Scf00792g02020, Peinf101Scf00264g07016, Peinf101Scf01205g03030, Peinf101Scf02206g02013, Peinf101Scf00145g20012, Peinf101Scf01294g07094, Peinf101Scf00495g03010, Peinf101Scf03000g00021, Peinf101Scf00428g00017, Peinf101Scf00131g11010, Peinf101Scf00753g19023, Peinf101Scf01171g00010, Peinf101Scf00273t02001, Peinf101Scf00049g08027, Peinf101Scf00923g03009, Peinf101Scf01701g02021, Peinf101Scf01203g08005, Peinf101Scf00487g13017, Peinf101Scf00871g00002, Peinf101Scf00793g01017, Peinf101Scf01344g00003,
Peinf101Scf01099g03020, Peinf101Scf01849g00004, Peinf101Scf00077g00033, Peinf101Scf00176g00016, Peinf101Scf00680g05001, Peinf101Scf10045g00005, Peinf101Scf08518g00011, Peinf101Scf00049g01013, Peinf101Scf05020g00003, Peinf101Scf00047g02001, Peinf101Scf01452g16034, Peinf101Scf00974g26004, Peinf101Scf00631g07016, Peinf101Scf01319g01024, Peinf101Scf01034g00018, Peinf101Scf01063g07019, Peinf101Scf00190g04017, Peinf101Scf02252g00004, Peinf101Scf01161g03028, Peinf101Ctg13722180g00003, Peinf101Scf01969g03030, Peinf101Scf00050g00006, Peinf101Scf01110g03013, Peinf101Scf00224g07002, Peinf101Scf00491g01007,
Peinf101Scf10936g00002, Peinf101Scf00478g04006, Peinf101Scf00782g10028, Peinf101Scf00968g09032, Peinf101Scf01126g00005, Peinf101Scf17242g00013, Peinf101Scf00864g04004, Peinf101Scf03679t03001, Peinf101Scf00318g03008, Peinf101Scf01804g00023, Peinf101Scf02177g00021, Peinf101Scf00258g18002, Peinf101Scf01303g00002, Peinf101Scf00277g11024, Peinf101Scf05489g00013, Peinf101Scf00756g04005, Peinf101Scf01889g04010, Peinf101Scf00782g03047, Peinf101Scf00736g03012, Peinf101Scf00409g03011, Peinf101Scf00793g11002, Peinf101Scf00317g01026, Peinf101Scf01034g03013, Peinf101Scf00559g15010, Peinf101Scf01142g05060,
Peinf101Scf01853g05021, Peinf101Scf00038g13011, Peinf101Scf00372g05018, Peinf101Scf03086g00010, Peinf101Scf00661g02035, Peinf101Scf00070g10014, Peinf101Scf00998g01005, Peinf101Scf00443g07006, Peinf101Scf01142g01034, Peinf101Scf00295g01007, Peinf101Scf00816g03006, Peinf101Scf00095g08004, Peinf101Scf00292g06004, Peinf101Scf03307g00025, Peinf101Scf00418g03008, Peinf101Scf02496g00003, Peinf101Scf00138g04035, Peinf101Scf00809g04020, Peinf101Scf00889g15042, Peinf101Scf00641g02006, Peinf101Scf00782g01039, Peinf101Scf00650g27055, Peinf101Scf00925g06020, Peinf101Scf00120g15007, Peinf101Scf01567g00012,
Peinf101Scf01348g07008, Peinf101Scf00461g02023, Peinf101Scf00558g10018, Peinf101Scf01933g01027, Peinf101Scf00321g06018, Peinf101Scf07523g00007, Peinf101Scf04030g00017, Peinf101Scf01063g13017, Peinf101Scf00685g00002, Peinf101Scf01844g02001, Peinf101Scf01668g00021, Peinf101Scf00001g28029, Peinf101Scf01142g06025, Peinf101Scf00207g05008, Peinf101Scf07173g00027, Peinf101Scf00792g02018, Peinf101Scf00169g15012, Peinf101Scf00038g12010, Peinf101Scf00635g07012, Peinf101Scf02641g00023, Peinf101Scf02593g01042, Peinf101Scf00480g06006, Peinf101Scf00465g03022, Peinf101Scf00614g07022, Peinf101Scf01969g06011,
Peinf101Scf01605g00013, Peinf101Scf02122g00023, Peinf101Scf00118g05009, Peinf101Scf00137g02010, Peinf101Scf00792g03002, Peinf101Scf03448g00002, Peinf101Scf00689g01019, Peinf101Scf00172g04018, Peinf101Scf00487g07023, Peinf101Scf00236g00006, Peinf101Scf00055g18016, Peinf101Scf00665g25003, Peinf101Scf00184g03037, Peinf101Scf01633g11052, Peinf101Scf00498g04011, Peinf101Scf01294g07085, Peinf101Scf00559g17002, Peinf101Scf01969g02038, Peinf101Scf04561g00031, Peinf101Scf01317g11023, Peinf101Scf02312g01058, Peinf101Scf02220g00013, Peinf101Scf00923g01004, Peinf101Scf01271g02040, Peinf101Scf00602g02006,
Peinf101Scf00973g02017, Peinf101Scf01432g02010, Peinf101Ctg13638543g00003, Peinf101Scf01528g02020, Peinf101Scf03593g00011, Peinf101Scf01187g10008, Peinf101Scf00149g05036, Peinf101Scf00590g28004, Peinf101Scf01822g06016, Peinf101Scf00506g04018, Peinf101Scf00044g02015, Peinf101Scf01075g04015, Peinf101Scf00415g10011, Peinf101Scf02502g04052, Peinf101Scf00586g03011, Peinf101Scf02936g00011, Peinf101Scf03071g00003, Peinf101Scf01153g10011, Peinf101Scf01218g13014, Peinf101Scf00198g07015, Peinf101Scf02227t00002, Peinf101Scf01514g00007, Peinf101Scf01633g08004, Peinf101Scf00149g05035, Peinf101Scf00515g13004,
Peinf101Scf01329g09015, Peinf101Scf00890g00007, Peinf101Scf02292g05001, Peinf101Scf00753g07018, Peinf101Scf01292g01024, Peinf101Scf00142g17005, Peinf101Scf00056g00033, Peinf101Scf00019g02022, Peinf101Scf00335g14026, Peinf101Scf06086g00020, Peinf101Scf01234g08031, Peinf101Scf02728g00038, Peinf101Scf08529g00006, Peinf101Scf00101g03001, Peinf101Scf02290g00006, Peinf101Scf01491g03004, Peinf101Scf02246g02020, Peinf101Scf00298g01011, Peinf101Scf01482g02027, Peinf101Scf00125g02003, Peinf101Scf00416g15001, Peinf101Scf02008g01026, Peinf101Scf00381g16016, Peinf101Scf00445g03011, Peinf101Scf00506g07029,
Peinf101Scf06047g00001, Peinf101Scf00231g03019, Peinf101Scf01043g06013, Peinf101Scf00791g10046, Peinf101Scf00172g01002, Peinf101Scf00706g02008, Peinf101Scf00791g13042, Peinf101Scf00734g00017, Peinf101Scf01050t02001, Peinf101Scf01063g06014, Peinf101Scf00058g06010, Peinf101Scf00784g00044, Peinf101Scf00032g21013, Peinf101Scf03656g00028, Peinf101Scf00042g05014, Peinf101Scf01751g03004, Peinf101Scf00146g07029, Peinf101Scf00129g01019, Peinf101Scf00889g12047, Peinf101Scf00261g08019, Peinf101Scf04103g00077, Peinf101Scf02469g00030, Peinf101Scf00267g06006, Peinf101Scf00824g06002, Peinf101Scf02569g03020,
Peinf101Scf00395g06055, Peinf101Scf01205g03029, Peinf101Scf00001g22030, Peinf101Scf00692g10010, Peinf101Scf00791g11031, Peinf101Scf02382g03051, Peinf101Scf00317g02022, Peinf101Scf00208g01004, Peinf101Scf00232g09023, Peinf101Scf00287g04016, Peinf101Scf00782g01035, Peinf101Scf01633g05019, Peinf101Scf00056g16007, Peinf101Scf01786g05031, Peinf101Scf02017g01044, Peinf101Scf00012t03001, Peinf101Scf02502g00011, Peinf101Scf00471g14029, Peinf101Scf01794g05028, Peinf101Scf00055g02031, Peinf101Scf01452g05009, Peinf101Scf01272g05021, Peinf101Scf01075g00002, Peinf101Scf01427g02033, Peinf101Scf01365g00002,
Peinf101Scf00778g17011, Peinf101Scf00360t01001, Peinf101Scf01136g04014, Peinf101Scf07165g00009, Peinf101Scf00590g38013, Peinf101Scf00267g07010, Peinf101Scf01318g08012, Peinf101Scf01602g02002, Peinf101Scf04259g00012, Peinf101Scf01192g03047, Peinf101Scf00776g00005, Peinf101Scf00440g00002, Peinf101Scf00178g13007, Peinf101Scf00091g22003, Peinf101Scf00062g06029, Peinf101Scf00423t10002, Peinf101Scf00645g09009, Peinf101Scf00445g23010, Peinf101Scf04519g02044, Peinf101Scf02602g01011, Peinf101Scf00236g03023, Peinf101Scf05409g00005, Peinf101Scf00071g14017, Peinf101Scf02008g05020, Peinf101Scf00906g10020,
Peinf101Scf00586g03014, Peinf101Scf00413t01001, Peinf101Scf00221g06004, Peinf101Scf00471g10025, Peinf101Scf00499g00011, Peinf101Scf01889g07053, Peinf101Ctg13571756g00001, Peinf101Scf01416g05022, Peinf101Scf00546g02012, Peinf101Scf00175g14013, Peinf101Scf05248g00004, Peinf101Scf11467g00004, Peinf101Scf00784g00042, Peinf101Scf01436g10015, Peinf101Scf00200g13012, Peinf101Scf00185g05017, Peinf101Scf00500g18005, Peinf101Scf00091g04014, Peinf101Scf01853g00008, Peinf101Scf00416g00001, Peinf101Scf00594g07003, Peinf101Scf02318g09016, Peinf101Scf00260g05006, Peinf101Scf00728g04010, Peinf101Scf00256g00020,
Peinf101Scf05738g00029, Peinf101Scf01533g05066, Peinf101Scf02160g04027, Peinf101Scf00876g09022, Peinf101Scf00064g06001, Peinf101Scf00330g10042, Peinf101Scf00373g21023, Peinf101Scf02235g04001, Peinf101Scf00301g01009, Peinf101Scf00035g07018, Peinf101Scf00497g06016, Peinf101Scf02342g00017, Peinf101Scf00444g06006, Peinf101Scf01632g04024, Peinf101Scf00659g01001, Peinf101Scf00284g02003, Peinf101Scf00925g15017, Peinf101Scf02745g00002, Peinf101Scf00914g07050, Peinf101Scf02030g03014, Peinf101Scf00140g24013, Peinf101Scf01105g13008, Peinf101Scf00288g03010, Peinf101Scf03074g00067, Peinf101Scf01199g04008,
Peinf101Scf00236g00012, Peinf101Scf00887g03019, Peinf101Scf01468g01031, Peinf101Scf00765g05012, Peinf101Scf01203g13024, Peinf101Scf02138g02008, Peinf101Scf01246g00001, Peinf101Scf00027g00003, Peinf101Scf00364g04016, Peinf101Scf00395g06075, Peinf101Scf01724g05019, Peinf101Scf00347g00008, Peinf101Scf01724g02034, Peinf101Scf00516g08011, Peinf101Scf00914g05023, Peinf101Scf00590g32005, Peinf101Scf01706g01004, Peinf101Scf01836g09030, Peinf101Scf00926t05001, Peinf101Scf03097g00014, Peinf101Scf00447g02001, Peinf101Scf01234g02023, Peinf101Scf00016g00015, Peinf101Scf11740g00003, Peinf101Scf00606g05026,
Peinf101Scf00181g04009, Peinf101Scf00049g07033, Peinf101Scf02502g02037, Peinf101Scf00427g16021, Peinf101Scf01631g01033, Peinf101Scf07050g00010, Peinf101Scf02252g00013, Peinf101Scf01533g01011, Peinf101Scf00236g30024, Peinf101Scf00559g16003, Peinf101Scf00240g03014, Peinf101Scf00085t20001, Peinf101Scf00181g02023, Peinf101Scf00035g07012, Peinf101Scf00058g08008, Peinf101Scf00622g02009, Peinf101Scf01853g03037, Peinf101Scf01820g02018, Peinf101Scf01009g08012, Peinf101Scf00333g00007, Peinf101Scf01468g09007, Peinf101Scf04351g00016, Peinf101Scf00606g01001, Peinf101Scf00107g08016, Peinf101Scf01444g01006,
Peinf101Scf00093g00004, Peinf101Scf00665g21021, Peinf101Scf01508g04012, Peinf101Scf00889g18035, Peinf101Scf02006g00014, Peinf101Scf04560g00013, Peinf101Scf02382g07030, Peinf101Scf01186t03001, Peinf101Scf01384g00004, Peinf101Scf01186g03021, Peinf101Scf00175g09022, Peinf101Scf05096t00001, Peinf101Scf05968g00007, Peinf101Scf01183g00010, Peinf101Scf01271g08030, Peinf101Scf00967g13007, Peinf101Scf00187g03022, Peinf101Scf00797g11016, Peinf101Scf00633g04005, Peinf101Scf02572g00012, Peinf101Scf00498t04001, Peinf101Scf00011g03012, Peinf101Scf01741g03014, Peinf101Scf00121g10009, Peinf101Scf02877g00036,
Peinf101Scf02085g02009, Peinf101Scf00345g02006, Peinf101Scf00203g00011, Peinf101Scf00046g07019, Peinf101Scf00421g28015, Peinf101Scf02920g00033, Peinf101Scf05738g00006, Peinf101Scf02382g09089, Peinf101Scf00820g01035, Peinf101Scf00434g00018, Peinf101Scf00255t06031, Peinf101Scf00668g03017, Peinf101Scf02326g02015, Peinf101Scf00835g05011, Peinf101Scf00305g05013, Peinf101Scf02160g00028, Peinf101Scf00982g06019, Peinf101Scf00191g47025, Peinf101Scf00102g10011, Peinf101Scf01134g05001, Peinf101Scf01171g02037, Peinf101Scf00962g01037, Peinf101Scf00597g00024, Peinf101Scf01292g03027, Peinf101Scf02160g02012,
Peinf101Scf00487g17017, Peinf101Scf01317g05026, Peinf101Scf00962g04036, Peinf101Scf02042g00041, Peinf101Scf00809g02028, Peinf101Scf04055g00006, Peinf101Scf00347g13003, Peinf101Scf04495g00014, Peinf101Scf00665g17027, Peinf101Scf00378g00011, Peinf101Scf01043g06023, Peinf101Scf00642g03013, Peinf101Scf01938g01006, Peinf101Scf00118g11005, Peinf101Scf00567g03051, Peinf101Scf00347t11001, Peinf101Scf00145g13014, Peinf101Scf00576g06009, Peinf101Scf00699g01032, Peinf101Scf06744g00019, Peinf101Scf00554g04029, Peinf101Scf00145g24008, Peinf101Scf00680g08002, Peinf101Scf06002g00004, Peinf101Scf00176g06021,
Peinf101Scf03078g00024, Peinf101Scf01553g00012, Peinf101Scf03096g00002, Peinf101Scf01142g09038, Peinf101Scf00232g08025, Peinf101Scf03526g00034, Peinf101Scf00363g01014, Peinf101Scf00737g00002, Peinf101Scf00957g02022, Peinf101Scf01064g05005, Peinf101Scf00444g13001, Peinf101Scf00919g00001, Peinf101Scf11273g00045, Peinf101Scf00159g08023, Peinf101Scf00252g09023, Peinf101Scf00236g00016, Peinf101Scf00116g11050, Peinf101Scf01482g06033, Peinf101Scf00962g26065, Peinf101Scf02339g00023, Peinf101Scf00604g04011, Peinf101Scf00268g00001, Peinf101Scf02481g00050, Peinf101Scf00476g03011, Peinf101Scf00468g06012,
Peinf101Scf01482g00034, Peinf101Scf00590g43013, Peinf101Scf00073g11027, Peinf101Scf00125g03004, Peinf101Scf01482g10015, Peinf101Scf00871g09017, Peinf101Scf01262g06016, Peinf101Scf00823g03002, Peinf101Scf01142g04005, Peinf101Scf02757g01035, Peinf101Scf01043g06024, Peinf101Scf02710g00023, Peinf101Scf00564g07008, Peinf101Scf01166g03014, Peinf101Scf00879g07010, Peinf101Scf00680g05018, Peinf101Scf00778g05010, Peinf101Scf00674g02008, Peinf101Scf00512g14003, Peinf101Scf00500g20023, Peinf101Scf00172t01001, Peinf101Scf01820t01001, Peinf101Scf02582g00023, Peinf101Scf06477g00005, Peinf101Scf01666g02028,
Peinf101Scf01040g00001, Peinf101Scf00167g01008, Peinf101Scf03714g00002, Peinf101Scf01468g07022, Peinf101Scf00889g05024, Peinf101Scf00088g03008, Peinf101Scf00073g10001, Peinf101Scf00926g01015, Peinf101Scf00914g07002, Peinf101Scf00055g17014, Peinf101Scf00982g01013, Peinf101Scf04728g00001, Peinf101Scf00358g00017, Peinf101Scf01533g01039, Peinf101Scf01073g01005, Peinf101Scf03123g00011, Peinf101Scf01509g00007, Peinf101Scf00778g10005, Peinf101Scf00793g00014, Peinf101Scf00706g02018, Peinf101Scf01662g02017, Peinf101Scf01155g04023, Peinf101Scf01241g14009, Peinf101Scf02318g07039, Peinf101Scf00488g03005,
Peinf101Scf00418g07002, Peinf101Scf00191g02005, Peinf101Scf00019g05005, Peinf101Scf01044g05036, Peinf101Scf00702g10001, Peinf101Scf00015g12001, Peinf101Scf00887g04015, Peinf101Scf00707g00005, Peinf101Scf01368g06029, Peinf101Scf00219g05010, Peinf101Scf00824g02026, Peinf101Scf00736g18019, Peinf101Scf00487g07022, Peinf101Scf04142g00005, Peinf101Scf00077g05017, Peinf101Scf00077t08002, Peinf101Scf00078g04010, Peinf101Scf01117g10019, Peinf101Scf00206g06008, Peinf101Scf02215g00018, Peinf101Scf00199g18006, Peinf101Scf02686g00009, Peinf101Scf00259g03017, Peinf101Scf00055g21033, Peinf101Scf01018g01009,
Peinf101Scf13018g00004, Peinf101Scf00229g12029, Peinf101Scf03307g00032, Peinf101Scf00889g11040, Peinf101Scf07184g00015, Peinf101Scf00962g20011, Peinf101Scf00413g06025, Peinf101Scf05095g01030, Peinf101Scf00056g01015, Peinf101Scf03137g00044, Peinf101Scf00256g04009, Peinf101Scf02707g00017, Peinf101Scf01294g03025, Peinf101Scf00543g09008, Peinf101Scf03443g01029, Peinf101Ctg12462535g00001, Peinf101Scf01565g01011, Peinf101Scf01673g02011, Peinf101Scf01061g04014, Peinf101Scf01077g00019, Peinf101Scf00590g30003, Peinf101Scf01034g01005, Peinf101Scf00728g05009, Peinf101Scf00168g27018, Peinf101Scf00204g10004,
Peinf101Scf00434g11044, Peinf101Scf00276g07025, Peinf101Scf00519g05002, Peinf101Scf04640g00025, Peinf101Scf04103g00057, Peinf101Scf00146g17023, Peinf101Scf01301g00001, Peinf101Scf03005g07041, Peinf101Scf00985g06019, Peinf101Scf01189g02003, Peinf101Scf00883g15002, Peinf101Scf00461g03032, Peinf101Scf00835g09025, Peinf101Scf00575g07034, Peinf101Scf08652g00013, Peinf101Scf00249g13026, Peinf101Scf13333g00006, Peinf101Scf01063g08006, Peinf101Scf01349g05008, Peinf101Scf00747g02035, Peinf101Scf01317g01018, Peinf101Scf00003g01011, Peinf101Scf00906g06001, Peinf101Scf00025g00019, Peinf101Scf02933g00005
